Menaquinone biosynthesis in Paraliobacillus zengyii X-1125

Genome GCF_003268595.1 (Bacilli); 9 of 12 orthologous groups present.

- MenF, Isochorismate synthase (COG1169; EC 5.4.4.2): DM447_RS13440 (WP_112181708.1, 463 aa)
  chorismate = isochorismate
- MenD, 2-succinyl-5-enolpyruvyl-6-hydroxy-3-cyclohexene-1-carboxylate synthase (COG1165; EC 2.2.1.9): DM447_RS13435 (WP_112181707.1, 584 aa)
  isochorismate + 2-oxoglutarate + H(+) = 5-enolpyruvoyl-6-hydroxy-2-succinyl-cyclohex-3-ene-1-carboxylate + CO2
- MenH, 2-succinyl-6-hydroxy-2,4-cyclohexadiene-1-carboxylate synthase (COG0596; EC 4.2.99.20): DM447_RS06270 (WP_232824179.1, 270 aa), DM447_RS06335 (WP_112180410.1, 278 aa), DM447_RS06805 (WP_112180493.1, 274 aa), DM447_RS07090 (WP_277871512.1, 228 aa), DM447_RS07385 (WP_157967369.1, 298 aa), DM447_RS10095 (WP_112181105.1, 254 aa), DM447_RS10240 (WP_112181132.1, 268 aa), DM447_RS13430 (WP_241964524.1, 270 aa)
  5-enolpyruvoyl-6-hydroxy-2-succinyl-cyclohex-3-ene-1-carboxylate = (1R,6R)-6-hydroxy-2-succinyl-cyclohexa-2,4-diene-1-carboxylate + pyruvate
- MenE/FadK, O-succinylbenzoic acid-CoA ligase (COG0318; EC 6.2.1.26): DM447_RS13420 (WP_112181704.1, 494 aa)
  2-succinylbenzoate + ATP + CoA = 2-succinylbenzoyl-CoA + AMP + diphosphate
- MenB, 1,4-dihydroxy-2-naphthoyl-CoA synthase (COG0447; EC 4.1.3.36): DM447_RS13425 (WP_112181705.1, 272 aa)
  2-succinylbenzoyl-CoA + H(+) = 1,4-dihydroxy-2-naphthoyl-CoA + H2O
- FadM, 1,4-dihydroxy-2-naphthoyl-CoA hydrolase (COG0824; EC 3.1.2.28): DM447_RS09475 (WP_112180993.1, 139 aa)
  1,4-dihydroxy-2-naphthoyl-CoA + H2O = 1,4-dihydroxy-2-naphthoate + CoA + H(+)
- MenA, 1,4-dihydroxy-2-naphthoate polyprenyltransferase (COG1575; EC 2.5.1.74): DM447_RS00490 (WP_112179180.1, 313 aa), DM447_RS13445 (WP_112181709.1, 315 aa)
  an all-trans-polyprenyl diphosphate + 1,4-dihydroxy-2-naphthoate + H(+) = a 2-demethylmenaquinol + CO2 + diphosphate
- Add, 6-amino-6-deoxyfutalosine deaminase (COG1816; EC 3.5.4.40): DM447_RS09710 (WP_112181037.1, 352 aa)
  6-amino-6-deoxyfutalosine + H2O + H(+) = futalosine + NH4(+)
- MtnN, Futalosine hydrolase (COG0775; EC 3.2.2.26): DM447_RS11935 (WP_112181427.1, 231 aa)
  futalosine + H2O = dehypoxanthine futalosine + hypoxanthine
Not found in this genome: MenC (COG1441), MqnA (COG1427), MqnD (COG2107)
